Organism: Lolium perenne
Source: MapMan bin assignment (PLAZA 5.0)

Genes assigned to this bin (1):
- V3.Lp_chr4_0G8558

MapMan bin: Lipid metabolism > phytosterol biosynthesis > phytosterol homeostasis > regulatory protein (HISE1)
Identifier: 5.5.5.1
Parent bin: Lipid metabolism > phytosterol biosynthesis > phytosterol homeostasis
